A KEGG organism pathway
Organism: Mugil cephalus (flathead mullet) (Eukaryotes > Animals > Fishes > other Teleostei)
Projected from a reference pathway through KEGG orthologs, so not all of it need apply to this organism.

## Interactions and regulation (reference wiring, genes placed by orthology)
rptor binds mtor.
mtor binds mlst8.
The complex of rptor + mtor + mlst8 inhibits the complex of ulk2 + atg13 + atg101 by phosphorylation.
The complex of rptor + mtor + mlst8 activates igbp1.
igbp1 activates ppp2cab/125008468 [PPP2C]/125012809 [PPP2C].
ppp2cab/125008468 [PPP2C]/125012809 [PPP2C] inhibits the complex of ulk2 + atg13 + atg101 by dephosphorylation.
ulk2 activates atg13.
atg13 binds atg101.
pik3c3 activates 1-Phosphatidyl-D-myo-inositol by phosphorylation.
atg10 activates atg12.
atg5 binds atg12.
atg16l1 binds the complex of atg12 + atg5.
The complex of atg16l1 + atg12 + atg5 indirectly activates gabarapl2 group (gabarapl2, 125005695 [GABARAP], zgc:92606, 125019682 [GABARAP]).
The complex of atg16l1 + atg12 + atg5 activates atg3.
atg3 activates gabarapl2 group.
atg4da group (atg4da, atg4b, atg4c, 124997697 [ATG4]) activates gabarapl2 group.
atg4da group inhibits the complex of gabarapl2 group + Phosphatidylethanolamine.
atg7 activates atg12 and gabarapl2 group.

## Genes
pik3c3 (124997841): phosphatidylinositol 3-kinase catalytic subunit type 3 isoform X1 [K00914; EC 2.7.1.137]
125008468: serine\/threonine-protein phosphatase 2A catalytic subunit alpha isoform-like [K04382; EC 3.1.3.16]
125012809: serine\/threonine-protein phosphatase 2A catalytic subunit beta isoform [K04382; EC 3.1.3.16]
ppp2cab (125021629): serine/threonine-protein phosphatase 2A catalytic subunit alpha isoform [K04382; EC 3.1.3.16]
mtor (125006180): serine/threonine-protein kinase mTOR isoform X1 [K07203; EC 2.7.11.1]
rptor (125004033): regulatory-associated protein of mTOR isoform X1 [K07204]
mlst8 (125022850): target of rapamycin complex subunit lst8 [K08266]
ulk2 (125013331): serine/threonine-protein kinase ULK2 [K08269; EC 2.7.11.1]
atg13 (125000743): autophagy-related protein 13 isoform X1 [K08331]
pik3r4 (125017097): phosphoinositide 3-kinase regulatory subunit 4 isoform X1 [K08333; EC 2.7.11.1]
becn1 (125022276): beclin-1 [K08334]
atg12 (125017040): ubiquitin-like protein ATG12 [K08336]
atg7 (125007152): ubiquitin-like modifier-activating enzyme ATG7 [K08337]
atg5 (125016504): autophagy protein 5 isoform X1 [K08339]
125005695: GABA(A) receptor-associated protein [K08341]
gabarapl2 (125015087): GABA(A) receptor-associated protein [K08341]
zgc:92606 (125016284): gamma-aminobutyric acid receptor-associated protein-like 1 [K08341]
125019682: GABA(A) receptor-associated protein [K08341]
124997697: cysteine protease atg4da [K08342; EC 3.4.22.-]
atg4da (125004684): cysteine protease atg4da [K08342; EC 3.4.22.-]
atg4b (125009450): cysteine protease ATG4B [K08342; EC 3.4.22.-]
atg4c (125010020): cysteine protease ATG4C isoform X1 [K08342; EC 3.4.22.-]
atg3 (125001164): ubiquitin-like-conjugating enzyme ATG3 [K08343]
igbp1 (125008213): immunoglobulin-binding protein 1 [K17606]
atg10 (125011441): ubiquitin-like-conjugating enzyme ATG10 [K17888]
atg16l1 (125013744): LOW QUALITY PROTEIN: autophagy-related protein 16-1 [K17890]
atg2a (125008118): autophagy-related protein 2 homolog A [K17906]
atg2b (125023926): autophagy-related protein 2 homolog B isoform X1 [K17906]
atg9b (125011251): autophagy-related protein 9B [K17907]
atg9a (125023245): autophagy-related protein 9A [K17907]
wipi1 (124998290): WD repeat domain phosphoinositide-interacting protein 1 [K17908]
wipi2 (124998329): WD repeat domain phosphoinositide-interacting protein 2 isoform X1 [K17908]
125021955: autophagy-related protein 18 [K17908]
atg101 (125021077): autophagy-related protein 101 [K19730]

Name of this pathway: Autophagy - other - Mugil cephalus (flathead mullet)
KEGG pathway mcep04136
Class: Cellular Processes > Transport and catabolism

Autophagy is a degradative pathway for the removal of cytoplasmic materials in eukaryotic cells, and is characterized by the formation of a double-membrane structure called the autophagosome, either in a housekeeping capacity or during stress and senescence. The process of autophagy could be divided into several stages: induction, vesicle nucleation, elongation and closure, and fusion and digestion. Most essential autophagic machineries are conserved throughout eukaryotes (see map04140 for animals and map04138 for fungi). This map is for other eukaryotes including plants and protists, where autophagy related genes (ATGs) play similar roles in the life cycle. However, autophagy has been relatively less studied in lower eukaryotes.
